MapMan bin: Protein homeostasis > ubiquitin-proteasome system > 26S proteasome > 20S core particle > alpha-type components > component alpha type-7
Species: Hordeum vulgare
Database: MapMan bin assignment (PLAZA 5.0)
Identifier: 19.2.5.1.1.7
Parent bin: Protein homeostasis > ubiquitin-proteasome system > 26S proteasome > 20S core particle > alpha-type components

Genes assigned to this bin (2):
- Horvu_MOREX_1H01G436500
- Horvu_MOREX_5H01G448800
